TRNA-queuosine biosynthesis in Komagataeibacter rhaeticus

Class: tRNA modification. Proteins placed by automatic annotation (unreviewed entries).

Member: preQ1 synthase (EC 1.7.1.13). Genes: queF (GWK63_13135, A0A181CDS1)
  7-aminomethyl-7-carbaguanine + 2 NADP(+) = 7-cyano-7-carbaguanine + 2 NADPH + 3 H(+) [RHEA:13409]
Member: tRNA-guanosine(34) preQ1 transglycosylase (EC 2.4.2.29). Genes: tgt (GWK63_01200, A0A181C6X8)
  7-aminomethyl-7-carbaguanine + guanosine(34) in tRNA = 7-aminomethyl-7-carbaguanosine(34) in tRNA + guanine [RHEA:24104]
Member: S-adenosylmethionine:tRNA ribosyltransferase-isomerase (EC 2.4.99.17). Genes: queA (GWK63_01195, A0A858JME6)
  7-aminomethyl-7-carbaguanosine(34) in tRNA + S-adenosyl-L-methionine = epoxyqueuosine(34) in tRNA + adenine + L-methionine + 2 H(+) [RHEA:32155]
Member: epoxyqueuosine reductase (EC 1.17.99.6). Genes: queG (GWK63_01205, A0A181C6Z0)
  epoxyqueuosine(34) in tRNA + AH2 = queuosine(34) in tRNA + A + H2O [RHEA:32159]
